Beta-alanine biosynthesis in Steinernema glaseri

Class: Amino-acid biosynthesis. Proteins placed by automatic annotation (unreviewed entries).

Other members. Genes: A0A1I7YP08
